Organism: Monilinia fructigena. Proteins placed by automatic annotation (unreviewed entries).

Sub-pathway: myo-inositol from D-glucose 6-phosphate
Step 1 of 2: inositol-3-phosphate synthase (EC 5.5.1.4). Genes: DID88_009463 (A0A395IM15)
  D-glucose 6-phosphate = 1D-myo-inositol 3-phosphate [RHEA:10716]
Step 2 of 2: inositol-phosphate phosphatase (EC 3.1.3.25). Genes: DID88_009225 (A0A395IG86)
  a myo-inositol phosphate + H2O = myo-inositol + phosphate [RHEA:24056]

Pathway: myo-inositol biosynthesis (polyol metabolism) in Monilinia fructigena.
